Pathway: beta-Alanine metabolism - Luteimonas chenhongjianii
KEGG pathway lum00410
Organism: Luteimonas chenhongjianii (Prokaryotes > Bacteria > other Gammaproteobacteria > Luteimonas)
The steps and any description are KEGG's general ones. This genome's genes are matched to them by orthology.
Only part of this genome's gene assignments is listed here.
Class: Metabolism > Metabolism of other amino acids

[Reactions]
beta-Alanine => Pantothenate. ATP + (R)-Pantoate + beta-Alanine <=> AMP + Diphosphate + Pantothenate (R02473, EC 6.3.2.1). Catalysed by pantoate--beta-alanine ligase: CNR27_06795.
